# Cell cycle > mitosis and meiosis > sister chromatid separation > cohesin loading > SCC4 adherin

Organism: Ostreococcus lucimarinus
Source: MapMan bin assignment (Mercator4 X4, Ensembl Plants 39)

Genes assigned to this bin (1):
- OSTLU_26745 (predicted protein)

Identifier: 13.3.5.2.2
Parent bin: Cell cycle > mitosis and meiosis > sister chromatid separation > cohesin loading
